# Protein biosynthesis > ribosome biogenesis > small ribosomal subunit (SSU) > SSU proteome > component RPS26

Organism: Vaccinium macrocarpon
Source: MapMan bin assignment (PLAZA 5.0)

Genes assigned to this bin (3):
- vmacro02884
- vmacro14636
- vmacro19397

Identifier: 17.1.3.1.27
Parent bin: Protein biosynthesis > ribosome biogenesis > small ribosomal subunit (SSU) > SSU proteome
